One subsystem of EMBL GEMs Agromyces cerinus subsp cerinus DSM 8595, a genome-scale metabolic model of Agromyces cerinus subsp cerinus DSM 8595: 9 reactions and 6 genes.
The model file names no subsystems; reactions are grouped by the subsystem or pathway that their identifiers have in BiGG, VMH, KEGG or MetaCyc, so a group may be only a fragment of its pathway.

1. Dihydroxy acid dehydratase  2 3 dihydroxy 3 methylpentanoate
   (R)-2,3-Dihydroxy-3-methylpentanoate => H2O + R 2 Oxo 3 methylpentanoate  (cytosol)

2. Isoleucine dehydrogenase, EC 1.4.1.20, 1.4.1.9
   H2O + L-Isoleucine + Nicotinamide adenine dinucleotide <=> H+ + Nicotinamide adenine dinucleotide - reduced + Ammonium + R 2 Oxo 3 methylpentanoate  (cytosol)
   Genes: WP_074260170.1

3. Imidazolonepropionase, EC 3.5.2, 3.5.2.7
   H2O + 4-Imidazolone-5-propanoate => N-Formimidoyl-L-glutamate  (cytosol)
   Genes: WP_074260275.1

4. Formimidoylglutamase, EC 3.5.3.8
   H2O + N-Formimidoyl-L-glutamate => L-Glutamate + Formamide  (cytosol)
   Genes: WP_074259748.1

5. Ornithine carbamoyltransferase, EC 2.1.3.3
   Carbamoyl phosphate + L Ornithine <=> L-Citrulline + H+ + Phosphate  (cytosol)

6. Ornithine transaminase, EC 2.6.1.13
   2-Oxoglutarate + L Ornithine => L-Glutamate + L-Glutamate 5-semialdehyde  (cytosol)
   Genes: WP_074260677.1

7. Tryptophanase  L cysteine, EC 4.4.1.1, 4.4.1.28, 4.4.1.8
   L-Cysteine + H2O => H+ + Hydrogen sulfide + Ammonium + Pyruvate  (cytosol)
   Genes: WP_074261174.1

8. L methionine R oxide reductase  trdrd
   Reduced thioredoxin + L methionine R oxide => H2O + L-Methionine + Oxidized thioredoxin  (cytosol)
   Genes: WP_074259299.1

9. L methionine R oxide  H2O2
   Hydrogen peroxide + L-Methionine => H2O + L methionine R oxide  (cytosol)
   Genes: WP_074259299.1

Genes: WP_074259748.1, WP_074260170.1, WP_074260275.1, WP_074259299.1, WP_074260677.1, WP_074261174.1

Subsystem: Amino acids and related molecules